Anaplerotic Reactions in Coraliomargarita akajimensis DSM 45221
Subsystem of EMBL GEMs Coraliomargarita akajimensis DSM 45221, a genome-scale metabolic model of Coraliomargarita akajimensis DSM 45221. It holds 4 reactions and 4 genes.
The model file names no subsystems; reactions are grouped by the subsystem or pathway that their identifiers have in BiGG, VMH, KEGG or MetaCyc, so a group may be only a fragment of its pathway.

1. Inorganic diphosphatase (PPA), EC 3.6.1.1
   H2O + Diphosphate => H+ + 2 Phosphate  (cytosol)
   Genes: WP_013041766.1 or WP_013044507.1

2. Inorganic triphosphatase (PPA2), EC 3.6.1.25
   H2O + Inorganic triphosphate => H+ + Phosphate + Diphosphate  (cytosol)
   Genes: WP_013044507.1

3. Phosphoenolpyruvate carboxylase (PPC), EC 4.1.1.31
   CO2 + H2O + Phosphoenolpyruvate => H+ + Oxaloacetate + Phosphate  (cytosol)
   Genes: WP_013043200.1

4. Phosphoenolpyruvate carboxykinase (PPCK), EC 4.1.1.49
   ATP + Oxaloacetate => ADP + CO2 + Phosphoenolpyruvate  (cytosol)
   Genes: WP_041744807.1